Xylene degradation - Corynebacterium callunae
KEGG pathway ccn00622
Organism: Corynebacterium callunae (Prokaryotes > Bacteria > Actinomycetota > Corynebacterium)
Projected from a reference pathway through KEGG orthologs, so not all of it need apply to this organism.
Class: Metabolism > Xenobiotics biodegradation and metabolism

Benzoate degradation, benzoate => catechol / methylbenzoate => methylcatechol (module M00551, complete in this genome):
Step 1: Benzoate => (1R,6S)-1,6-Dihydroxycyclohexa-2,4-diene-1-carboxylate. Benzoate + NADH + H+ + Oxygen <=> (1R,6S)-1,6-Dihydroxycyclohexa-2,4-diene-1-carboxylate + NAD+ (R05621, EC 1.14.12.10). Catalysed by benzoate/toluate 1,2-dioxygenase subunit alpha: H924_10120; benzoate/toluate 1,2-dioxygenase subunit beta: H924_10125; benzoate/toluate 1,2-dioxygenase reductase component: H924_10130.
Step 2: (1R,6S)-1,6-Dihydroxycyclohexa-2,4-diene-1-carboxylate => Catechol. (1R,6S)-1,6-Dihydroxycyclohexa-2,4-diene-1-carboxylate + NAD+ <=> Catechol + NADH + CO2 + H+ (R00813, EC 1.3.1.25). Catalysed by dihydroxycyclohexadiene carboxylate dehydrogenase: benD (H924_10135).
Step 3: New starting compound: Toluate => cis-1,2-Dihydroxy-4-methylcyclohexa-3,5-diene-1-carboxylate. Toluate + Oxygen + NADH + H+ <=> cis-1,2-Dihydroxy-4-methylcyclohexa-3,5-diene-1-carboxylate + NAD+ (R05290, EC 1.14.12.-). Catalysed by benzoate/toluate 1,2-dioxygenase subunit alpha: H924_10120; benzoate/toluate 1,2-dioxygenase subunit beta: H924_10125; benzoate/toluate 1,2-dioxygenase reductase component: H924_10130.
Step 4: cis-1,2-Dihydroxy-4-methylcyclohexa-3,5-diene-1-carboxylate => 4-Methylcatechol. cis-1,2-Dihydroxy-4-methylcyclohexa-3,5-diene-1-carboxylate + NAD+ <=> 4-Methylcatechol + CO2 + NADH + H+ (R05292, EC 1.3.1.67). Catalysed by dihydroxycyclohexadiene carboxylate dehydrogenase: benD.
Step 5: New starting compound: o-Toluate => 1,2-Dihydroxy-6-methylcyclohexa-3,5-dienecarboxylate. o-Toluate + Oxygen + NADH + H+ <=> 1,2-Dihydroxy-6-methylcyclohexa-3,5-dienecarboxylate + NAD+ (R05428, EC 1.14.12.-). Catalysed by benzoate/toluate 1,2-dioxygenase subunit alpha: H924_10120; benzoate/toluate 1,2-dioxygenase subunit beta: H924_10125; benzoate/toluate 1,2-dioxygenase reductase component: H924_10130.
Step 6: 1,2-Dihydroxy-6-methylcyclohexa-3,5-dienecarboxylate => 2,3-Dihydroxytoluene. 1,2-Dihydroxy-6-methylcyclohexa-3,5-dienecarboxylate + NAD+ <=> 2,3-Dihydroxytoluene + NADH + CO2 + H+ (R05314, EC 1.3.1.68). Catalysed by dihydroxycyclohexadiene carboxylate dehydrogenase: benD.
Step 7: New starting compound: m-Methylbenzoate => 1,6-Dihydroxy-5-methylcyclohexa-2,4-dienecarboxylate. m-Methylbenzoate + NADH + Oxygen + H+ <=> 1,6-Dihydroxy-5-methylcyclohexa-2,4-dienecarboxylate + NAD+ (R05665, EC 1.14.12.-). Catalysed by benzoate/toluate 1,2-dioxygenase subunit alpha: H924_10120; benzoate/toluate 1,2-dioxygenase subunit beta: H924_10125; benzoate/toluate 1,2-dioxygenase reductase component: H924_10130.
Step 8: 1,6-Dihydroxy-5-methylcyclohexa-2,4-dienecarboxylate => 2,3-Dihydroxytoluene. 1,6-Dihydroxy-5-methylcyclohexa-2,4-dienecarboxylate + NAD+ <=> 2,3-Dihydroxytoluene + CO2 + NADH + H+ (R05309, EC 1.3.1.-). Catalysed by dihydroxycyclohexadiene carboxylate dehydrogenase: benD.

Further reactions:
* 4-Methylcatechol => 2-Hydroxy-5-methyl-cis,cis-muconic semialdehyde. 4-Methylcatechol + Oxygen <=> 2-Hydroxy-5-methyl-cis,cis-muconic semialdehyde (R05295, EC 1.13.11.2). Catalysed by catechol 2,3-dioxygenase: H924_08775.
* Toluate => cis-1,2-Dihydroxy-4-methylcyclohexa-3,5-diene-1-carboxylate. Toluate + Oxygen + NADPH + H+ <=> cis-1,2-Dihydroxy-4-methylcyclohexa-3,5-diene-1-carboxylate + NADP+ (R05291, EC 1.14.12.-). Catalysed by benzoate/toluate 1,2-dioxygenase subunit alpha: H924_10120; benzoate/toluate 1,2-dioxygenase subunit beta: H924_10125; benzoate/toluate 1,2-dioxygenase reductase component: H924_10130.
* cis-1,2-Dihydroxy-4-methylcyclohexa-3,5-diene-1-carboxylate => 4-Methylcatechol. cis-1,2-Dihydroxy-4-methylcyclohexa-3,5-diene-1-carboxylate + NADP+ <=> 4-Methylcatechol + CO2 + NADPH + H+ (R05293, EC 1.3.1.67). Catalysed by dihydroxycyclohexadiene carboxylate dehydrogenase: benD.
* 2,3-Dihydroxytoluene => 2-Hydroxy-6-keto-2,4-heptadienoate. 2,3-Dihydroxytoluene + Oxygen <=> 2-Hydroxy-6-keto-2,4-heptadienoate (R04089, EC 1.13.11.2). Catalysed by catechol 2,3-dioxygenase: H924_08775.

Modules complete in this genome:
* Benzoate degradation, benzoate => catechol / methylbenzoate => methylcatechol (M00551)
